A KEGG organism pathway
Organism: Hetaerina americana (American ruby spot damselfly) (Eukaryotes > Animals > Insects > other Insecta)
Genes are placed on KEGG's reference pathway by orthology. The organism may not use every step.

Reaction sequence 1:
(1) Palmitoyl-CoA => trans-Hexadec-2-enoyl-CoA. Palmitoyl-CoA + FAD <=> trans-Hexadec-2-enoyl-CoA + FADH2 (R01279, EC 1.3.8.7, 1.3.8.8, 1.3.8.9). Catalysed by acyl-CoA dehydrogenase: Mcad (139691906); long-chain-acyl-CoA dehydrogenase: 139697487; very long chain acyl-CoA dehydrogenase: Acadvl (139688268).
(2) trans-Hexadec-2-enoyl-CoA <=> (S)-3-Hydroxyhexadecanoyl-CoA. (S)-3-Hydroxyhexadecanoyl-CoA <=> trans-Hexadec-2-enoyl-CoA + H2O (R04738, EC 4.2.1.17). Catalysed by enoyl-CoA hydratase: Echs1 (139690063); enoyl-CoA hydratase / long-chain 3-hydroxyacyl-CoA dehydrogenase: Mtpalpha (139696033).
(3) (S)-3-Hydroxyhexadecanoyl-CoA <=> 3-Oxopalmitoyl-CoA. (S)-3-Hydroxyhexadecanoyl-CoA + NAD+ <=> 3-Oxopalmitoyl-CoA + NADH + H+ (R04737, EC 1.1.1.211, 1.1.1.35). Catalysed by 3-hydroxyacyl-CoA dehydrogenase: 139686982; enoyl-CoA hydratase / long-chain 3-hydroxyacyl-CoA dehydrogenase: Mtpalpha.
(4) 3-Oxopalmitoyl-CoA <=> Tetradecanoyl-CoA + Acetyl-CoA. Tetradecanoyl-CoA + Acetyl-CoA <=> CoA + 3-Oxopalmitoyl-CoA (R03991, EC 2.3.1.16). Catalysed by acetyl-CoA acyltransferase 2: yip2 (139699990); acetyl-CoA acyltransferase: Mtpbeta (139694444).
(5) Tetradecanoyl-CoA => trans-Tetradec-2-enoyl-CoA. Tetradecanoyl-CoA + FAD <=> trans-Tetradec-2-enoyl-CoA + FADH2 (R03990, EC 1.3.8.7, 1.3.8.8, 1.3.8.9). Catalysed by acyl-CoA dehydrogenase: Mcad; long-chain-acyl-CoA dehydrogenase: 139697487; very long chain acyl-CoA dehydrogenase: Acadvl.
(6) trans-Tetradec-2-enoyl-CoA <=> (S)-3-Hydroxytetradecanoyl-CoA. (S)-3-Hydroxytetradecanoyl-CoA <=> trans-Tetradec-2-enoyl-CoA + H2O (R04740, EC 4.2.1.17). Catalysed by enoyl-CoA hydratase: Echs1; enoyl-CoA hydratase / long-chain 3-hydroxyacyl-CoA dehydrogenase: Mtpalpha.
(7) (S)-3-Hydroxytetradecanoyl-CoA <=> 3-Oxotetradecanoyl-CoA. (S)-3-Hydroxytetradecanoyl-CoA + NAD+ <=> 3-Oxotetradecanoyl-CoA + NADH (R04739, EC 1.1.1.211, 1.1.1.35). Catalysed by 3-hydroxyacyl-CoA dehydrogenase: 139686982; enoyl-CoA hydratase / long-chain 3-hydroxyacyl-CoA dehydrogenase: Mtpalpha.
(8) 3-Oxotetradecanoyl-CoA <=> Lauroyl-CoA + Acetyl-CoA. Lauroyl-CoA + Acetyl-CoA <=> CoA + 3-Oxotetradecanoyl-CoA (R03858, EC 2.3.1.16). Catalysed by acetyl-CoA acyltransferase 2: yip2; acetyl-CoA acyltransferase: Mtpbeta.
(9) Lauroyl-CoA => 2-trans-Dodecenoyl-CoA. Lauroyl-CoA + FAD <=> 2-trans-Dodecenoyl-CoA + FADH2 (R03857, EC 1.3.8.7, 1.3.8.8). Catalysed by acyl-CoA dehydrogenase: Mcad; long-chain-acyl-CoA dehydrogenase: 139697487.
(10) 2-trans-Dodecenoyl-CoA <=> (S)-3-Hydroxydodecanoyl-CoA. (S)-3-Hydroxydodecanoyl-CoA <=> 2-trans-Dodecenoyl-CoA + H2O (R04170, EC 4.2.1.17). Catalysed by enoyl-CoA hydratase: Echs1; enoyl-CoA hydratase / long-chain 3-hydroxyacyl-CoA dehydrogenase: Mtpalpha.
(11) (S)-3-Hydroxydodecanoyl-CoA <=> 3-Oxododecanoyl-CoA. (S)-3-Hydroxydodecanoyl-CoA + NAD+ <=> 3-Oxododecanoyl-CoA + NADH + H+ (R04741, EC 1.1.1.211, 1.1.1.35). Catalysed by 3-hydroxyacyl-CoA dehydrogenase: 139686982; enoyl-CoA hydratase / long-chain 3-hydroxyacyl-CoA dehydrogenase: Mtpalpha.
(12) 3-Oxododecanoyl-CoA <=> Decanoyl-CoA + Acetyl-CoA. Decanoyl-CoA + Acetyl-CoA <=> CoA + 3-Oxododecanoyl-CoA (R04742, EC 2.3.1.16). Catalysed by acetyl-CoA acyltransferase 2: yip2; acetyl-CoA acyltransferase: Mtpbeta.
(13) Decanoyl-CoA => trans-Dec-2-enoyl-CoA. Decanoyl-CoA + FAD <=> trans-Dec-2-enoyl-CoA + FADH2 (R04754, EC 1.3.8.7, 1.3.8.8). Catalysed by acyl-CoA dehydrogenase: Mcad; long-chain-acyl-CoA dehydrogenase: 139697487.
(14) trans-Dec-2-enoyl-CoA <=> (S)-Hydroxydecanoyl-CoA. (S)-Hydroxydecanoyl-CoA <=> trans-Dec-2-enoyl-CoA + H2O (R04744, EC 4.2.1.17). Catalysed by enoyl-CoA hydratase: Echs1; enoyl-CoA hydratase / long-chain 3-hydroxyacyl-CoA dehydrogenase: Mtpalpha.
(15) (S)-Hydroxydecanoyl-CoA <=> 3-Oxodecanoyl-CoA. (S)-Hydroxydecanoyl-CoA + NAD+ <=> 3-Oxodecanoyl-CoA + NADH + H+ (R04743, EC 1.1.1.211, 1.1.1.35). Catalysed by 3-hydroxyacyl-CoA dehydrogenase: 139686982; enoyl-CoA hydratase / long-chain 3-hydroxyacyl-CoA dehydrogenase: Mtpalpha.
(16) 3-Oxodecanoyl-CoA <=> Octanoyl-CoA + Acetyl-CoA. Octanoyl-CoA + Acetyl-CoA <=> CoA + 3-Oxodecanoyl-CoA (R03778, EC 2.3.1.16). Catalysed by acetyl-CoA acyltransferase 2: yip2; acetyl-CoA acyltransferase: Mtpbeta.
(17) Octanoyl-CoA => trans-Oct-2-enoyl-CoA. Octanoyl-CoA + FAD <=> trans-Oct-2-enoyl-CoA + FADH2 (R03777, EC 1.3.8.7, 1.3.8.8). Catalysed by acyl-CoA dehydrogenase: Mcad; long-chain-acyl-CoA dehydrogenase: 139697487.
(18) trans-Oct-2-enoyl-CoA <=> (S)-3-Hydroxyoctanoyl-CoA. (S)-3-Hydroxyoctanoyl-CoA <=> trans-Oct-2-enoyl-CoA + H2O (R04746, EC 4.2.1.17). Catalysed by enoyl-CoA hydratase: Echs1; enoyl-CoA hydratase / long-chain 3-hydroxyacyl-CoA dehydrogenase: Mtpalpha.
(19) (S)-3-Hydroxyoctanoyl-CoA <=> 3-Oxooctanoyl-CoA. (S)-3-Hydroxyoctanoyl-CoA + NAD+ <=> 3-Oxooctanoyl-CoA + NADH + H+ (R04745, EC 1.1.1.211, 1.1.1.35). Catalysed by 3-hydroxyacyl-CoA dehydrogenase: 139686982; enoyl-CoA hydratase / long-chain 3-hydroxyacyl-CoA dehydrogenase: Mtpalpha.
(20) 3-Oxooctanoyl-CoA <=> Hexanoyl-CoA + Acetyl-CoA. Hexanoyl-CoA + Acetyl-CoA <=> CoA + 3-Oxooctanoyl-CoA (R04747, EC 2.3.1.16). Catalysed by acetyl-CoA acyltransferase 2: yip2; acetyl-CoA acyltransferase: Mtpbeta.
(21) Hexanoyl-CoA => trans-Hex-2-enoyl-CoA. Hexanoyl-CoA + FAD <=> trans-Hex-2-enoyl-CoA + FADH2 (R04751, EC 1.3.8.1, 1.3.8.5, 1.3.8.7, 1.3.8.8). Catalysed by butyryl-CoA dehydrogenase: Arc42 (139693977), 139698627; acyl-CoA dehydrogenase: Mcad; long-chain-acyl-CoA dehydrogenase: 139697487; short-chain 2-methylacyl-CoA dehydrogenase: 139694298.
(22) trans-Hex-2-enoyl-CoA <=> (S)-Hydroxyhexanoyl-CoA. (S)-Hydroxyhexanoyl-CoA <=> trans-Hex-2-enoyl-CoA + H2O (R04749, EC 4.2.1.17). Catalysed by enoyl-CoA hydratase: Echs1; enoyl-CoA hydratase / long-chain 3-hydroxyacyl-CoA dehydrogenase: Mtpalpha.
(23) (S)-Hydroxyhexanoyl-CoA <=> 3-Oxohexanoyl-CoA. (S)-Hydroxyhexanoyl-CoA + NAD+ <=> 3-Oxohexanoyl-CoA + NADH + H+ (R04748, EC 1.1.1.211, 1.1.1.35). Catalysed by 3-hydroxyacyl-CoA dehydrogenase: 139686982; enoyl-CoA hydratase / long-chain 3-hydroxyacyl-CoA dehydrogenase: Mtpalpha.
(24) 3-Oxohexanoyl-CoA <=> Butanoyl-CoA + Acetyl-CoA. Acetyl-CoA + Butanoyl-CoA <=> CoA + 3-Oxohexanoyl-CoA (R01177, EC 2.3.1.16, 2.3.1.9). Catalysed by acetyl-CoA C-acetyltransferase: Acat1 (139690500), Acat2 (139693630); acetyl-CoA acyltransferase 2: yip2; acetyl-CoA acyltransferase: Mtpbeta.
(25) Butanoyl-CoA => Crotonoyl-CoA. Butanoyl-CoA + FAD <=> FADH2 + Crotonoyl-CoA (R01175, EC 1.3.8.1, 1.3.8.7). Catalysed by butyryl-CoA dehydrogenase: Arc42, 139698627; acyl-CoA dehydrogenase: Mcad; short-chain 2-methylacyl-CoA dehydrogenase: 139694298.
(26) Crotonoyl-CoA <=> (S)-3-Hydroxybutanoyl-CoA. (S)-3-Hydroxybutanoyl-CoA <=> Crotonoyl-CoA + H2O (R03026, EC 4.2.1.17). Catalysed by enoyl-CoA hydratase: Echs1; enoyl-CoA hydratase / long-chain 3-hydroxyacyl-CoA dehydrogenase: Mtpalpha.
(27) (S)-3-Hydroxybutanoyl-CoA <=> Acetoacetyl-CoA. (S)-3-Hydroxybutanoyl-CoA + NAD+ <=> Acetoacetyl-CoA + NADH + H+ (R01975, EC 1.1.1.35). Catalysed by 3-hydroxyacyl-CoA dehydrogenase: 139686982.
(28) Acetoacetyl-CoA <=> Acetyl-CoA. 2 Acetyl-CoA <=> CoA + Acetoacetyl-CoA (R00238, EC 2.3.1.16, 2.3.1.9). Catalysed by acetyl-CoA C-acetyltransferase: Acat1, Acat2; acetyl-CoA acyltransferase 2: yip2; acetyl-CoA acyltransferase: Mtpbeta.

Further reactions:
* Hexadecanoic acid <=> Palmitoyl-CoA. ATP + Hexadecanoic acid + CoA <=> AMP + Palmitoyl-CoA + Diphosphate (R01280, EC 6.2.1.3). Catalysed by long-chain-fatty-acid---CoA ligase: 139689389, Acsl (139699095).
* L-Palmitoylcarnitine => Palmitoyl-CoA. Palmitoyl-CoA + L-Carnitine <=> CoA + L-Palmitoylcarnitine (R01923, EC 2.3.1.21). Catalysed by carnitine O-palmitoyltransferase 1, liver isoform: 139690570, whd (139692356); carnitine O-palmitoyltransferase 2: 139690044, CPT2 (139694636).
* Glutaryl-CoA => Crotonoyl-CoA. Glutaryl-CoA + FAD <=> FADH2 + Crotonoyl-CoA + CO2 (R02487, EC 1.3.8.6). Catalysed by glutaryl-CoA dehydrogenase: 139689406.
* cis,cis-3,6-Dodecadienoyl-CoA <=> trans,cis-Lauro-2,6-dienoyl-CoA (R04756, EC 5.3.3.8). Catalysed by Delta3-Delta2-enoyl-CoA isomerase: 139689465; Delta3-Delta2-enoyl-CoA isomerase: 139696362, 139698321.
* Primary alcohol <=> Aldehyde. Primary alcohol + NAD+ <=> Aldehyde + NADH + H+ (R00623, EC 1.1.1.1). Catalysed by S-(hydroxymethyl)glutathione dehydrogenase / alcohol dehydrogenase: Fdh (139691253).
* Aldehyde <=> Fatty acid. Aldehyde + NAD+ + H2O <=> Fatty acid + NADH + H+ (R00631, EC 1.2.1.3). Catalysed by aldehyde dehydrogenase (NAD+): 139688547, Aldh (139695028), 139700783, 139700902; aldehyde dehydrogenase family 9 member A1: 139691806; aldehyde dehydrogenase family 7 member A1: Aldh7A1 (139689533).

Other genes on the map:
* ACOX1 (139688058): (RefSeq) acyl-coenzyme
* 139689697: peroxisomal acyl-coenzyme
* 139689698: peroxisomal acyl-coenzyme

This pathway is Fatty acid degradation - Hetaerina americana (American ruby spot damselfly).
KEGG pathway hamr00071
Class: Metabolism > Lipid metabolism

Modules complete in this genome:
* beta-Oxidation, acyl-CoA synthesis (M00086)
* beta-Oxidation (M00087)
